One subsystem of Alloclostridium_intestinigallinarum_corn_gapFilled_adapted (ParkinsonLab/Chicken_microbiome), a genome-scale metabolic model of Candidatus Alloclostridium intestinigallinarum: 5 reactions and 2 genes.

1. ATP:L-xylulose 1-phosphotransferase, EC 2.7.1.5
   ATP + L-Lyxulose => H+ + ADP + L-Xylulose 1-phosphate  (cytosol)
   Genes: k141_963_810_1910

2. L-Rhamnose ketol-isomerase, EC 5.3.1.14
   L-Rhamnose <=> L-Rhamnulose  (cytosol)
   Genes: k141_1110_1033_2235

3. ATP:L-rhamnulose 1-phosphotransferase, EC 2.7.1.5
   ATP + L-Rhamnulose => H+ + ADP + L-Rhamnulose 1-phosphate  (cytosol)
   Genes: k141_963_810_1910

4. L-Rhamnose ketol-isomerase, EC 5.3.1.14
   beta-L-Rhamnose <=> L-Rhamnulose  (cytosol)
   Genes: k141_1110_1033_2235

5. L-Rhamnose ketol-isomerase, EC 5.3.1.14
   alpha-L-Rhamnose <=> L-Rhamnulose  (cytosol)
   Genes: k141_1110_1033_2235

Subsystem: L-rhamnose degradation I